Organism: Candidatus Arcticimaribacter forsetii, genome GCF_910589745.1 (Bacteroidota); 9 of 12 orthologous groups of one pathway present.

- ArgB, N-acetylglutamate kinase (COG0548; EC 2.7.2.8): NG655_RS05970 (WP_252158426.1, 257 aa)
- ArgC, N-acetyl-gamma-glutamylphosphate reductase (COG0002; EC 1.2.1.38): NG655_RS05950 (WP_252158422.1, 324 aa)
- ArgD, Acetylornithine aminotransferase (COG4992; EC 2.6.1.11;EC 2.6.1.17): NG655_RS05960 (WP_252158424.1, 379 aa), NG655_RS06510 (WP_252158524.1, 427 aa), NG655_RS07195 (WP_252158646.1, 396 aa)
- ArgE, Acetylornithine deacetylase (COG0624; EC 3.5.1.16): NG655_RS05975 (WP_252158427.1, 352 aa), NG655_RS08080 (WP_252158814.1, 463 aa)
- CarA, Carbamoylphosphate synthase small subunit (COG0505; EC 6.3.5.5): NG655_RS03470 (WP_252157958.1, 364 aa)
- CarB, Carbamoylphosphate synthase large subunit (COG0458; EC 6.3.5.5): NG655_RS03685 (WP_252157997.1, 949 aa)
- ArgF, Ornithine carbamoyltransferase (COG0078; EC 2.1.3.3): NG655_RS05965 (WP_252158425.1, 315 aa)
- ArgG, Argininosuccinate synthase (COG0137; EC 6.3.4.5): NG655_RS05945 (WP_252158421.1, 395 aa)
- ArgH, Argininosuccinate lyase (COG0165; EC 4.3.2.1): NG655_RS05980 (WP_252158428.1, 426 aa)
Not found in this genome: ArgA (COG1246), ArgJ (COG1364), ArgD (COG0160)

Pathway or system: Arginine biosynthesis.
